Organism: Cardamine hirsuta
Source: MapMan bin assignment (PLAZA 5.0)

Genes assigned to this bin (2):
- CARHR246680
- CARHR113590

MapMan bin: RNA processing > RNA modification > tRNA methylation > tRNA cytidine-methyltransferase (TRM4)
Identifier: 16.5.7.9
Parent bin: RNA processing > RNA modification > tRNA methylation
